AGORA2 Alistipes onderdonkii ERR1022461, a genome-scale metabolic model of Alistipes onderdonkii ERR1022461: subsystems with one or two reactions

Aminobenzoate degradation
- 4-nitrophenyl phosphate(2-) + H2O => H+ + phosphate + 4-Hydroxynitrobenzene, p-Nitrophenol in the cytosol. 4-Nitrophenyl phosphate phosphohydrolase (EC 3.1.3.1, 3.1.3.2, 3.1.3.41), encoded by ERR1022461.contigs.RAST.CDS.2332 or ERR1022461.contigs.RAST.CDS.697.

Pentose and glucuronate interconversions
- D-ribulose 5-phosphate(2-) <=> D-Arabinose 5-phosphate in the cytosol. arabinose-5-phosphate isomerase (EC 5.3.1.13), encoded by ERR1022461.contigs.RAST.CDS.2496.
- ATP + L-xylulose <=> ADP + H+ + L-Xylulose 1-phosphate in the cytosol. Rhamnulokinase (EC 2.7.1.5), encoded by ERR1022461.contigs.RAST.CDS.1273.

Glutathione metabolism
- L-cysteinylglycine + H2O => L-cysteine + Glycine in the cytosol. Alanyl Aminopeptidase (Cys-Gly) (EC 3.4.11.1, 3.4.11.2, 3.4.11.23, 3.4.13.-, 3.4.13.18), encoded by ERR1022461.contigs.RAST.CDS.1136 or (ERR1022461.contigs.RAST.CDS.1039 or ERR1022461.contigs.RAST.CDS.2348).
- 2 Reduced glutathione + NADP+ <=> Oxidized glutathione + H+ + NADPH in the cytosol. glutathione disulfide reductase (EC 1.8.1.7), no gene assigned.

Beta-alanine metabolism
- L-aspartate + H+ => beta-alanine + CO2 in the cytosol. Aspartate 1-Decarboxylase (EC 4.1.1.11, 4.1.1.15), encoded by ERR1022461.contigs.RAST.CDS.2481.

Butanoate metabolism
- ATP + Butyrate <=> ADP + Butanoyl phosphate in the cytosol. Butyrate kinase, reversible (EC 2.7.2.7), encoded by ERR1022461.contigs.RAST.CDS.284.
- Butanoyl-CoA + phosphate <=> Butanoyl phosphate + CoA in the cytosol. Phosphate butyryltransferase (EC 2.3.1.19), encoded by ERR1022461.contigs.RAST.CDS.283.

Benzoate degradation
- 2-Carboxy-2,5-dihydro-5-oxofuran-2-acetate + H+ => 5-Oxo-4,5-dihydrofuran-2-acetate + CO2 in the cytosol. 4-carboxymuconolactone decarboxylase (EC 4.1.1.44), encoded by ERR1022461.contigs.RAST.CDS.912.

Methane metabolism
- CoM-S-S-CoB + Dihydromethanophenazine <=> Coenzyme B + Coenzyme M + Methanophenazine in the cytosol. Coenzyme B:coenzyme M:methanophenazine oxidoreductase (EC 1.8.98.1), encoded by ERR1022461.contigs.RAST.CDS.2746 or ERR1022461.contigs.RAST.CDS.2747 or ERR1022461.contigs.RAST.CDS.2745.

Nucleotide sugar metabolism
- dTTP + D-Glucose 1-phosphate + H+ => dTDP-glucose(2-) + Diphosphate in the cytosol. Glucose-1-Phosphate Thymidylyltransferase (EC 2.7.7.24), encoded by ERR1022461.contigs.RAST.CDS.725 or ERR1022461.contigs.RAST.CDS.248 or ERR1022461.contigs.RAST.CDS.1496.
- dTDP-glucose(2-) => dTDP-4-dehydro-6-deoxy-alpha-D-glucose(2-) + H2O in the cytosol. DTDPglucose 4, 6-Dehydratase (EC 4.2.1.46), encoded by ERR1022461.contigs.RAST.CDS.2158 or ERR1022461.contigs.RAST.CDS.534 or ERR1022461.contigs.RAST.CDS.245.

tRNA Charging
- ATP + L-glutamate + tRNA (Glu) => AMP + L-Glutamyl-tRNA(Glu) + Diphosphate in the cytosol. Glutamyl-tRNA synthetase (EC 6.1.1.17), encoded by ERR1022461.contigs.RAST.CDS.2339.

Tetrahydrobiopterin metabolism
- GTP + H2O => 7,8-dihydroneopterin 3-triphosphate(4-) + Formate + H+ in the cytosol. GTP Cyclohydrolase I (EC 3.5.4.16), encoded by ERR1022461.contigs.RAST.CDS.1390.

Miscellaneous
- CO2 + H2O <=> H+ + Bicarbonate in the cytosol. Carboxylic Acid Dissociation (EC 4.2.1.1), no gene assigned.

Drug metabolism
- ATP [cytosol] + H2O [cytosol] + potassium [periplasm] => ADP [cytosol] + H+ [periplasm] + potassium [cytosol] + phosphate [cytosol]. H+/K+ Gastric/Non-Gastric P-ATPase And ABC ATPase, periplasmatic (EC 3.6.3.10, 3.6.3.12), no gene assigned.

Squalene and cholesterol synthesis
- Isopentenyl diphosphate <=> Dimethylallyl diphosphate in the cytosol. Isopentenyl-Diphosphate D-Isomerase (EC 5.3.3.2), encoded by ERR1022461.contigs.RAST.CDS.1616.

Glyoxylate and dicarboxylate metabolism
- H+ + (S)-lactaldehyde + NADH <=> (S)-propane-1,2-diol + NAD+ in the cytosol. lacaldehyde reductase (S-propane-1,2-diol forming) (EC 1.1.1.77), encoded by ERR1022461.contigs.RAST.CDS.1271.
- 2-phosphonatoglycolate(3-) + H2O => glycolate + phosphate in the cytosol. Phosphoglycolate Phosphatase (EC 3.1.3.18), encoded by ERR1022461.contigs.RAST.CDS.2757.

Unassigned
- H+ + Oxaloacetate => CO2 + Pyruvate in the cytosol. Oxaloacetate Decarboxylase (EC 1.1.1.38, 1.1.1.40, 4.1.1.-, 4.1.1.3), encoded by ERR1022461.contigs.RAST.CDS.202 or ERR1022461.contigs.RAST.CDS.451.

Oxidative phosphorylation
- H2O + Diphosphate => H+ + 2 phosphate in the cytosol. Inorganic Diphosphatase (EC 3.6.1.1), no gene assigned.
- H2O + triphosphate(5-) => H+ + phosphate + Diphosphate in the cytosol. Inorganic Triphosphatase (EC 3.6.1.25), no gene assigned.

Others
- NADP+ + Protein dithiol <=> H+ + NADPH + Protein disulfide in the cytosol. NADPH protein-disulfide oxidoreductase, encoded by ERR1022461.contigs.RAST.CDS.2736.

Thiamine metabolism
- ATP + Thiamin => ADP + H+ + Thiamin monophosphate in the cytosol. thiamine kinase (EC 2.7.1.89), no gene assigned.
- ATP + Thiamin monophosphate => ADP + Thiamine diphosphate in the cytosol. thiamine-phosphate kinase (EC 2.7.4.16), encoded by ERR1022461.contigs.RAST.CDS.1824 or ERR1022461.contigs.RAST.CDS.289.

Sulfur metabolism
- H+ + NADPH + Oxidized thioredoxin <=> NADP+ + Reduced thioredoxin in the cytosol. Thioredoxin reductase (EC 1.8.1.9), encoded by ERR1022461.contigs.RAST.CDS.1843.

Tryptophan metabolism
- H2O + L-tryptophan <=> Indole + Ammonium + Pyruvate in the cytosol. Tryptophanase (L-tryptophan) (EC 4.1.99.1), no gene assigned.